Organism: Beta vulgaris
Source: MapMan bin assignment (PLAZA 5.0)

Subunit alpha (1):
EL10Ac6g13977

Subunit beta (1):
EL10Ac9g21128

Accessory subunit (1):
EL10Ac8g19196

MapMan bin: Vesicle trafficking > post-Golgi trafficking > vesicle tethering > RAB-GTPase membrane association > RAB-GTPase geranylgeranyltransferase (RGT) complex
Identifier: 22.3.4.4.1
Parent bin: Vesicle trafficking > post-Golgi trafficking > vesicle tethering > RAB-GTPase membrane association
Child terms with annotated genes: Vesicle trafficking > post-Golgi trafficking > vesicle tethering > RAB-GTPase membrane association > RAB-GTPase geranylgeranyltransferase (RGT) complex > subunit alpha (1); Vesicle trafficking > post-Golgi trafficking > vesicle tethering > RAB-GTPase membrane association > RAB-GTPase geranylgeranyltransferase (RGT) complex > subunit beta (1); Vesicle trafficking > post-Golgi trafficking > vesicle tethering > RAB-GTPase membrane association > RAB-GTPase geranylgeranyltransferase (RGT) complex > accessory subunit (1)
